Streptococcus thermophilus CS18
===============================

Carbohydrate-active enzymes of this genome, by CAZy family (locus or protein name [GenBank protein]).
Taxonomy ID: 1308
Lineage: cellular organisms; Bacteria; Bacillati; Bacillota; Bacilli; Lactobacillales; Streptococcaceae; Streptococcus
Glycoside Hydrolases (GH) in 19 proteins; GlycosylTransferases (GT) in 24 proteins; Carbohydrate Esterases (CE) in 2 proteins; Carbohydrate-Binding Modules (CBM) in 5 proteins

GH1
  DTA40_05285 (fragment) [QKM74543.1]
  DTA40_05275 (fragment) [QKM74542.1]
  DTA40_05270 (fragment) [QKM74541.1]
GH2
  DTA40_06835 [QKM74784.1]
GH13
  DTA40_06915 (fragment) [QKM74795.1]
  DTA40_05140 (fragment) [QKM74522.1]
  DTA40_05125 (fragment) [QKM74519.1]
  DTA40_05135 (fragment) [QKM74521.1]
  DTA40_07490 [QKM74893.1]
  DTA40_05130 (fragment) [QKM74520.1]
GH23
  DTA40_03960 [QKM74340.1]
GH25
  DTA40_03660 [QKM74286.1]
GH32
  DTA40_08435 [QKM75063.1]
GH66
  DTA40_00915 (fragment) [QKM73827.1]
GH73
  DTA40_00690 [QKM73803.1]
  DTA40_04470 [QKM74419.1]
  DTA40_02535 [QKM74098.1]
GH77
  DTA40_05055 (MalQ) [QKM74509.1]
GHnc
  DTA40_09810 [QKM75289.1]
GT2
  DTA40_05355 [QKM74551.1]
  DTA40_07185 [QKM74842.1]
  DTA40_07230 [QKM74851.1]
  DTA40_07215 [QKM74848.1]
  DTA40_07170 [QKM74839.1]
  DTA40_07200 [QKM74845.1]
  DTA40_05340 [QKM74550.1]
GT2+GT8
  DTA40_06730 [QKM74771.1]
GT4
  DTA40_02945 [QKM74165.1]
  DTA40_07930 (fragment) [QKM74975.1]
  DTA40_02140 (GtfA) [QKM74030.1]
  DTA40_02940 [QKM75325.1]
  DTA40_07190 [QKM74843.1]
GT8
  DTA40_02145 (GtfB) [QKM74031.1]
  DTA40_07935 (fragment) [QKM74976.1]
GT28
  DTA40_03835 [QKM74317.1]
GT35
  DTA40_05050 (GlgP) [QKM74508.1]
GT51
  DTA40_09095 [QKM75172.1]
  DTA40_01175 [QKM73871.1]
  DTA40_01255 [QKM73885.1]
GT111
  DTA40_05365 [QKM74553.1]
GT119
  DTA40_02485 [QKM75318.1]
  DTA40_05975 [QKM74655.1]
CE4
  DTA40_07605 [QKM74914.1]
CE9
  DTA40_02560 (NagA) [QKM75319.1]
CBM41+CBM48
  DTA40_06920 (fragment) [QKM74796.1]
CBM50
  DTA40_02265 [QKM74050.1]
  DTA40_09815 [QKM75290.1]
  DTA40_03630 [QKM74280.1]